[NiFe] hydrogenase maturation in Acidianus infernus

Class: Protein modification. Proteins placed by automatic annotation (unreviewed entries).

Member. Genes: hypF (D1867_07495, A0A6A9QFX0)
  C-terminal L-cysteinyl-[HypE protein] + carbamoyl phosphate + ATP + H2O = C-terminal S-carboxamide-L-cysteinyl-[HypE protein] + AMP + phosphate + diphosphate + H(+) [RHEA:55636]
